A KEGG organism pathway
Organism: Ectothiorhodospira haloalkaliphila (Prokaryotes > Bacteria > other Gammaproteobacteria > Ectothiorhodospira)
The steps and any description are KEGG's general ones. This genome's genes are matched to them by orthology.
Only part of this genome's gene assignments is listed here.

Reactions
- 5-Hydroxy-L-tryptophan => Serotonin. 5-Hydroxy-L-tryptophan <=> Serotonin + CO2 (R02701, EC 4.1.1.28). Catalysed by aromatic-L-amino-acid/L-tryptophan decarboxylase: M911_09955.
- L-Tryptophan => Tryptamine. L-Tryptophan <=> Tryptamine + CO2 (R00685, EC 4.1.1.105, 4.1.1.28). Catalysed by aromatic-L-amino-acid/L-tryptophan decarboxylase: M911_09955.
- 3-Hydroxyanthranilate => Cinnavalininate. 2 3-Hydroxyanthranilate + 4 Oxygen <=> Cinnavalininate + 2 Superoxide + 2 Hydrogen peroxide + 2 H+ (R02670, EC 1.11.1.21). Catalysed by catalase-peroxidase: M911_03825.
- 2-Oxoadipate => Glutaryl-CoA. 2-Oxoadipate + CoA + NAD+ <=> Glutaryl-CoA + CO2 + NADH + H+ (R01933, EC 1.2.1.-). Catalysed by dihydrolipoyl dehydrogenase: M911_00495, M911_12495, M911_14750; 2-oxoglutarate dehydrogenase E2 component (dihydrolipoamide succinyltransferase): M911_00500.
- Acetoacetyl-CoA => Acetyl-CoA. 2 Acetyl-CoA <=> CoA + Acetoacetyl-CoA (R00238, EC 2.3.1.9). Catalysed by acetyl-CoA C-acetyltransferase: M911_13575.
- 5-Hydroxykynurenine => 5-Hydroxykynurenamine. 5-Hydroxykynurenamine + CO2 <=> 5-Hydroxykynurenine (R04909, EC 4.1.1.28). Catalysed by aromatic-L-amino-acid/L-tryptophan decarboxylase: M911_09955.

The pathway described above: Tryptophan metabolism - Ectothiorhodospira haloalkaliphila
KEGG pathway hhc00380
Class: Metabolism > Amino acid metabolism
